One subsystem of AGORA2 Klebsiella oxytoca CAV1099, a genome-scale metabolic model of Klebsiella oxytoca CAV1099, version 2.01: 15 reactions and 18 genes.
Reactions are grouped by the subsystem they have in other AGORA2 strains.

1. N-Acetylglucosamine Kinase, EC 2.7.1.59
   N-acetyl-D-glucosamine + ATP => N-acetyl-D-glucosamine 6-phosphate(2-) + ADP + H+  (cytoplasm)

2. N-Acetylglucosamine-6-Phosphate Deacetylase, EC 3.5.1.25
   N-acetyl-D-glucosamine 6-phosphate(2-) + H2O => Acetate + D-Glucosamine 6-phosphate  (cytoplasm)
   Genes: Klebsiella_oxytoca_CAV1099__.RAST.CDS.1757

3. Glucosamine-6-Phosphate Deaminase, EC 3.5.99.6
   D-Glucosamine 6-phosphate + H2O => D-Fructose 6-phosphate + Ammonium  (cytoplasm)
   Genes: Klebsiella_oxytoca_CAV1099__.RAST.CDS.1756

4. Glutamine-Fructose-6-Phosphate Transaminase, EC 2.6.1.16
   D-Fructose 6-phosphate + L-glutamine => D-Glucosamine 6-phosphate + L-glutamate  (cytoplasm)
   Genes: Klebsiella_oxytoca_CAV1099__.RAST.CDS.2758 or Klebsiella_oxytoca_CAV1099__.RAST.CDS.1912 or Klebsiella_oxytoca_CAV1099__.RAST.CDS.2757 or Klebsiella_oxytoca_CAV1099__.RAST.CDS.3516

5. N-acetylmannosamine 6-phosphate epimerase, EC 5.1.3.9
   N-acetyl-D-mannosamine 6-phosphate(2-) <=> N-acetyl-D-glucosamine 6-phosphate(2-)  (cytoplasm)
   Genes: Klebsiella_oxytoca_CAV1099__.RAST.CDS.3535

6. N-Acetylneuraminate lyase, EC 4.1.3.3
   N-acetylneuraminate => N-acetyl-D-mannosamine + Pyruvate  (cytoplasm)
   Genes: Klebsiella_oxytoca_CAV1099__.RAST.CDS.2863 or Klebsiella_oxytoca_CAV1099__.RAST.CDS.3538

7. N-Acetyl-D-Mannosamine Kinase, EC 2.7.1.60
   N-acetyl-D-mannosamine + ATP => N-acetyl-D-mannosamine 6-phosphate(2-) + ADP + H+  (cytoplasm)
   Genes: Klebsiella_oxytoca_CAV1099__.RAST.CDS.2642 or Klebsiella_oxytoca_CAV1099__.RAST.CDS.5140 or Klebsiella_oxytoca_CAV1099__.RAST.CDS.3534

8. UDP-N-acetyl-D-glucosamine 2-epimerase (Hydrolysis), EC 3.2.1.183, 5.1.3.14, 5.1.3.7
   H2O + UDP-N-acetyl-alpha-D-glucosamine(2-) <=> N-acetyl-D-mannosamine + H+ + UDP  (cytoplasm)
   Genes: Klebsiella_oxytoca_CAV1099__.RAST.CDS.3293

9. Hexokinase (D-Glucosamine:ATP), EC 2.7.1.1, 2.7.1.8
   ATP + D-Glucosamine => ADP + D-Glucosamine 6-phosphate + H+  (cytoplasm)

10. UDP-N-Acetylglucosamine Diphosphorylase, EC 2.7.7.23
   N-Acetyl-D-glucosamine 1-phosphate + H+ + UTP => Diphosphate + UDP-N-acetyl-alpha-D-glucosamine(2-)  (cytoplasm)
   Genes: Klebsiella_oxytoca_CAV1099__.RAST.CDS.3515 and Klebsiella_oxytoca_CAV1099__.RAST.CDS.3515

11. UDP-N-acetylglucosamine 2-epimerase, EC 5.1.3.14
   UDP-N-acetyl-alpha-D-glucosamine(2-) <=> UDP-N-acetyl-D-mannosamine  (cytoplasm)
   Genes: Klebsiella_oxytoca_CAV1099__.RAST.CDS.3293

12. UDP-N-acetyl-D-mannosamine oxidoreductase, EC 1.1.1.336
   H2O + 2 NAD+ + UDP-N-acetyl-D-mannosamine => 3 H+ + 2 NADH + UDP-N-acetyl-D-mannosaminouronate  (cytoplasm)
   Genes: Klebsiella_oxytoca_CAV1099__.RAST.CDS.3292

13. UDP-N-Acetylglucosamine 4-Epimerase, EC 5.1.3.7
   UDP-N-acetyl-alpha-D-glucosamine(2-) <=> UDP-N-acetyl-D-galactosamine(2-)  (cytoplasm)
   Genes: Klebsiella_oxytoca_CAV1099__.RAST.CDS.1664 or Klebsiella_oxytoca_CAV1099__.RAST.CDS.1664

14. UDP-N-acetylglucosamine acyltransferase, EC 2.3.1.129
   (R)-3-Hydroxytetradecanoyl-[acyl-carrier protein] + UDP-N-acetyl-alpha-D-glucosamine(2-) <=> acyl carrier protein + UDP-3-O-(3-hydroxytetradecanoyl)-N-acetylglucosamine  (cytoplasm)
   Genes: Klebsiella_oxytoca_CAV1099__.RAST.CDS.2469

15. UDP-N-acetylglucosamine 1-carboxyvinyltransferase (EC 2.5.1.7)
   Phosphoenolpyruvate + UDP-N-acetyl-alpha-D-glucosamine(2-) <=> phosphate + UDP-N-acetyl-3-O-(1-carboxyvinyl)-D-glucosamine  (cytoplasm)
   Genes: Klebsiella_oxytoca_CAV1099__.RAST.CDS.4090

Genes: Klebsiella_oxytoca_CAV1099__.RAST.CDS.2863, Klebsiella_oxytoca_CAV1099__.RAST.CDS.3538, Klebsiella_oxytoca_CAV1099__.RAST.CDS.1757, Klebsiella_oxytoca_CAV1099__.RAST.CDS.3535, Klebsiella_oxytoca_CAV1099__.RAST.CDS.2642, Klebsiella_oxytoca_CAV1099__.RAST.CDS.5140, Klebsiella_oxytoca_CAV1099__.RAST.CDS.3534, Klebsiella_oxytoca_CAV1099__.RAST.CDS.1756, Klebsiella_oxytoca_CAV1099__.RAST.CDS.2758, Klebsiella_oxytoca_CAV1099__.RAST.CDS.1912, Klebsiella_oxytoca_CAV1099__.RAST.CDS.2757, Klebsiella_oxytoca_CAV1099__.RAST.CDS.3516, Klebsiella_oxytoca_CAV1099__.RAST.CDS.3292, Klebsiella_oxytoca_CAV1099__.RAST.CDS.3293, Klebsiella_oxytoca_CAV1099__.RAST.CDS.1664, Klebsiella_oxytoca_CAV1099__.RAST.CDS.2469, Klebsiella_oxytoca_CAV1099__.RAST.CDS.4090, Klebsiella_oxytoca_CAV1099__.RAST.CDS.3515

Subsystem: Aminosugar metabolism